# Biosynthesis of various plant secondary metabolites - Methanomethylovorans hollandica
KEGG pathway mhz00999
Organism: Methanomethylovorans hollandica (Prokaryotes > Archaea > Methanobacteriota > Methanomethylovorans)
The steps and any description are KEGG's general ones. This genome's genes are matched to them by orthology.
Class: Metabolism > Biosynthesis of other secondary metabolites

Reactions:
L-Methionine => S-Adenosyl-L-methionine. Orthophosphate + Diphosphate + S-Adenosyl-L-methionine <=> ATP + L-Methionine + H2O (R00177, EC 2.5.1.6). Catalysed by S-adenosylmethionine synthetase: Metho_0094.
3-Dehydroshikimate => 3,5-Dehydroshikimate. 3-Dehydroshikimate + NADP+ <=> 3,5-Dehydroshikimate + NADPH + H+ (R12885, EC 1.1.1.25). Catalysed by shikimate dehydrogenase: Metho_0265.
